Organism: Oryza sativa Kitaake
Source: MapMan bin assignment (PLAZA 5.0)

Genes assigned to this bin (2):
- OsKitaake05g168500
- OsKitaake01g419400

MapMan bin: RNA processing > RNA surveillance > exosome complex > associated co-factor activities > Nuclear Exosome Targeting (NEXT) activation complex > component RBM7
Identifier: 16.4.1.2.3.2
Parent bin: RNA processing > RNA surveillance > exosome complex > associated co-factor activities > Nuclear Exosome Targeting (NEXT) activation complex
